# Chromatin organisation > DNA methylation > RNA-directed DNA methylation (RdDM) pathway > DNA methylation accessory complex (DDR) > component DRD1

Organism: Durio zibethinus
Source: MapMan bin assignment (PLAZA 5.0)

Genes assigned to this bin (1):
- Duzib248G0474

Identifier: 12.5.1.14.1
Parent bin: Chromatin organisation > DNA methylation > RNA-directed DNA methylation (RdDM) pathway > DNA methylation accessory complex (DDR)
